Organism: Clostridium liquoris. Proteins placed by automatic annotation (unreviewed entries).

Sub-pathway: N-formimidoyl-L-glutamate from L-histidine
Step 1 of 3: histidine ammonia-lyase (EC 4.3.1.3). Genes: hutH_2 (CLLI_28060, A0A2T0B028)
  L-histidine = trans-urocanate + NH4(+) [RHEA:21232]
Step 2 of 3: urocanate hydratase (EC 4.2.1.49). Genes: hutU (CLLI_28130, A0A2T0B0J1)
  4-imidazolone-5-propanoate = trans-urocanate + H2O [RHEA:13101]
Step 3 of 3: imidazolonepropionase (EC 3.5.2.7). Genes: hutI (CLLI_28120, A0A2T0B068)
  4-imidazolone-5-propanoate + H2O = N-formimidoyl-L-glutamate [RHEA:23660]

Sub-pathway: L-glutamate from N-formimidoyl-L-glutamate (hydrolase route)
Step 1 of 1: formimidoylglutamase (EC 3.5.3.8). Genes: hutG (CLLI_24850, A0A2T0B127)
  N-formimidoyl-L-glutamate + H2O = formamide + L-glutamate [RHEA:22492]

Not placed at a step:
Other members. Genes: CLLI_28010 (A0A2T0B025)

Pathway: L-histidine degradation into L-glutamate (amino-acid degradation) in Clostridium liquoris.
